Menaquinone biosynthesis in Arenimonas malthae CC-JY-1

Class: Quinol/quinone metabolism. Proteins placed by automatic annotation (unreviewed entries).

Sub-pathway: menaquinol from 1,4-dihydroxy-2-naphthoate
Step 2 of 2: demethylmenaquinone methyltransferase (EC 2.1.1.163); 2-methoxy-6-polyprenyl-1,4-benzoquinol methylase (EC 2.1.1.201). Genes: ubiE (N790_06740, A0A091B9L6)
  a 2-demethylmenaquinol + S-adenosyl-L-methionine = a menaquinol + S-adenosyl-L-homocysteine + H(+) [RHEA:42640]
  a 2-methoxy-6-(all-trans-polyprenyl)benzene-1,4-diol + S-adenosyl-L-methionine = a 5-methoxy-2-methyl-3-(all-trans-polyprenyl)benzene-1,4-diol + S-adenosyl-L-homocysteine + H(+) [RHEA:28286]
